Organism: Lonicera japonica
Source: MapMan bin assignment (PLAZA 5.0)

Genes assigned to this bin (1):
- Lj6A801T80

MapMan bin: Protein modification > phosphorylation > TKL protein kinase superfamily > RLCK-VII receptor-like protein kinase families > receptor-like protein kinase (RLCK-VIIb)
Identifier: 18.4.1.37.2
Parent bin: Protein modification > phosphorylation > TKL protein kinase superfamily > RLCK-VII receptor-like protein kinase families
